Synthesis and degradation of ketone bodies in Pseudomonas knackmussii B13
Subsystem of KBase model GCF_000689415.1, a genome-scale metabolic model of Pseudomonas knackmussii B13. It holds 3 reactions and 4 genes.
The model file names no subsystems; reactions are grouped by the subsystem or pathway that their identifiers have in BiGG, VMH, KEGG or MetaCyc, so a group may be only a fragment of its pathway.

1. (R)-3-Hydroxybutanoate:NAD+ oxidoreductase, EC 1.1.1.30
   NAD + (R)-3-Hydroxybutanoate <-> NADH + H+ + Acetoacetate  (cytosol)
   Genes: PKB_RS14500

2. succinyl-CoA:acetoacetate CoA-transferase, EC 2.8.3.5
   Succinyl-CoA + Acetoacetate <-> Succinate + Acetoacetyl-CoA  (cytosol)
   Genes: PKB_RS13980 or PKB_RS13985

3. (S)-3-hydroxy-3-methylglutaryl-CoA acetoacetate-lyase (acetyl-CoA-forming), EC 4.1.3.4
   HMG-CoA <-> Acetyl-CoA + Acetoacetate  (cytosol)
   Genes: PKB_RS14480

Genes: PKB_RS13980, PKB_RS13985, PKB_RS14500, PKB_RS14480